Protein homeostasis > ubiquitin-proteasome system > N-degron pathways > Arg/N-degron pathway > N-terminal modification > arginyl-tRNA-protein transferase (ATE)
Petunia axillaris, MapMan bin assignment (PLAZA 5.0)

Identifier: 19.2.1.2.1.2
Parent bin: Protein homeostasis > ubiquitin-proteasome system > N-degron pathways > Arg/N-degron pathway > N-terminal modification

Genes assigned to this bin (3):
- Peaxi162Scf01208g00144
- Peaxi162Scf00825g00019
- Peaxi162Scf01208g00156
